A KEGG organism pathway
Organism: Methanogenium organophilum (Prokaryotes > Archaea > Methanobacteriota > Methanogenium)
The steps and any description are KEGG's general ones. This genome's genes are matched to them by orthology.

Genes
- OU421_09555: class I adenylate-forming enzyme family protein [K01897; EC 6.2.1.3]
- mvk (OU421_12785): mevalonate kinase [K00869; EC 2.7.1.36]

This pathway is Peroxisome - Methanogenium organophilum.
KEGG pathway mou04146
Class: Cellular Processes > Transport and catabolism
